Type III secretion system in Selenobaculum gbiensis ICN-92133

Genome GCF_030273445.1 (Negativicutes); 6 of 37 orthologous groups present.

- FlgN, Flagellar biosynthesis/type III secretory pathway chaperone FlgN (COG3418): P3F81_RS11005 (WP_147670188.1, 160 aa)
- MltE, Lytic murein transglycosylase or regulatory protein (may contain LysM/invasin domain), includes type III secretion system proteins IagB/IpgF/YsaH (COG0741): P3F81_RS04565 (WP_147668018.1, 172 aa), P3F81_RS07445 (WP_309320237.1, 203 aa)
- SctL, Flagellar biosynthesis/Type III secretion system stator protein FliH/YscL/OrgB/HrpE, SctL family (COG1317): P3F81_RS04550 (WP_309320784.1, 261 aa)
- SctN, Flagellar biosynthesis/Type III secretion system ATPase FliI/YscN/InvC/EscN, SctN family (COG1157): P3F81_RS04555 (WP_147668014.1, 438 aa)
- SctQ, Flagellar biosynthesis/Type III secretion system protein FliN/YscQ/SpaO/HrcQ, SctQ family (COG1886): P3F81_RS04610 (WP_147668034.1, 409 aa)
- YlqH, Type III secretion system substrate exporter, FlhB-like (COG2257): P3F81_RS05895 (WP_147668379.1, 95 aa)
Not found in this genome: LcrH (COG6021), LcrQ (COG6030), SctA (COG6009), SctB (COG6010), SctD (COG6011), SctE (COG5613), SctF (COG6012), SctG (COG3126), SctI (COG6013), SctJ (COG4669), SctK (COG6014), SctO (COG6015), SctP (COG6016), SctR (COG4790), SctS (COG4794), SctT (COG4791), SctU (COG4792), SctV (COG4789), SctW (COG6017), SycN (COG6023), TyeA (COG6024), YopE (COG6025), YopH (COG5599), YopM (COG4886), YopP (COG6026), YopR (COG6028), YopT (COG6029), YscB (COG6020), YscE (COG6019), YscG (COG6018), YscX (COG6022)
